MapMan bin: Protein biosynthesis > organelle machinery > plastidial ribosome biogenesis > large ribosomal subunit proteome > component uL18c
Species: Arabidopsis thaliana
Database: MapMan bin assignment (MapMan store resource 532)
Identifier: 17.6.2.2.16
Parent bin: Protein biosynthesis > organelle machinery > plastidial ribosome biogenesis > large ribosomal subunit proteome

Genes assigned to this bin (1):
- EMB3105 (Ribosomal L18p/L5e family protein)
